Carbohydrate metabolism > sucrose metabolism > degradation > sucrose synthase
Punica granatum, MapMan bin assignment (PLAZA 5.0)

Identifier: 3.1.4.2
Parent bin: Carbohydrate metabolism > sucrose metabolism > degradation

Genes assigned to this bin (6):
- PGR042G2881
- PGR044G0677
- PGR044G1691
- PGR119G1123
- PGR126G0004
- PGR142G0713
